A KEGG organism pathway
Organism: Actinacidiphila bryophytorum (Prokaryotes > Bacteria > Actinomycetota > Actinacidiphila)
Projected from a reference pathway through KEGG orthologs, so not all of it need apply to this organism.

## Interactions and regulation (reference wiring, genes placed by orthology)
  Key: -> activation, -| inhibition, => induced expression, =| repressed expression, --- binding, -+- dissociation, ..> indirect effect, -/- lost interaction, ... state change.
  beta-Lactam antibiotics -| mrdA; NYE86_09450 [ftsI]
  beta-Lactam antibiotics -> NYE86_29590 [oppA] group (NYE86_29590 [oppA], NYE86_29615 [oppA], NYE86_20745 [oppB], NYE86_29585 [oppB], NYE86_29610 [oppB], NYE86_20750 [oppC], NYE86_29580 [oppC], NYE86_29605 [oppC], NYE86_20755 [oppD], NYE86_29575 [oppD], NYE86_29600 [oppD], NYE86_20760 [oppF], NYE86_29570 [oppF], NYE86_29595 [oppF]) (indirect effect)
  beta-Lactam antibiotics -> NYE86_14030 [blaR1]
  NYE86_29590 [oppA] group -> NYE86_06090 [nagZ] group (NYE86_06090 [nagZ], NYE86_13145 [nagZ], NYE86_28965 [nagZ], NYE86_34495 [nagZ]) (indirect effect)

## Genes
  NYE86_06090: glycoside hydrolase family 3 protein [K01207; EC 3.2.1.52]
  NYE86_13145: glycoside hydrolase family 3 protein [K01207; EC 3.2.1.52]
  NYE86_28965: glycoside hydrolase family 3 protein [K01207; EC 3.2.1.52]
  NYE86_34495: beta-N-acetylhexosaminidase [K01207; EC 3.2.1.52]
  NYE86_29590: ABC transporter substrate-binding protein [K15580]
  NYE86_29615: ABC transporter substrate-binding protein [K15580]
  NYE86_20745: ABC transporter permease [K15581]
  NYE86_29585: ABC transporter permease [K15581]
  NYE86_29610: ABC transporter permease [K15581]
  NYE86_20750: ABC transporter permease [K15582]
  NYE86_29580: ABC transporter permease [K15582]
  NYE86_29605: ABC transporter permease [K15582]
  NYE86_20755: ABC transporter ATP-binding protein [K15583]
  NYE86_29575: ABC transporter ATP-binding protein [K15583]
  NYE86_29600: ABC transporter ATP-binding protein [K15583]
  NYE86_20760: dipeptide ABC transporter ATP-binding protein [K10823]
  NYE86_29570: dipeptide ABC transporter ATP-binding protein [K10823]
  NYE86_29595: dipeptide ABC transporter ATP-binding protein [K10823]
  NYE86_14030: M56 family metallopeptidase [K02172]
  mrdA (NYE86_06690): penicillin-binding protein 2 [K05515; EC 3.4.16.4]
  NYE86_09450: penicillin-binding protein 2 [K03587; EC 3.4.16.4]

The pathway described above: beta-Lactam resistance - Actinacidiphila bryophytorum
KEGG pathway abry01501
Class: Human Diseases > Drug resistance: antimicrobial
